Tyrosine metabolism in Amphimedon queenslandica
Subsystem of Path2Models BMID000000142200, a genome-scale metabolic model of Amphimedon queenslandica. It holds 15 reactions and 13 genes.
The model assigns no subsystems; reactions are grouped by the KEGG pathway of their KEGG reaction, so a group may be only a fragment of its pathway. Arrows are two-way because the pipeline did not curate directions.

1. L-tyrosine:2-oxoglutarate aminotransferase, EC 2.6.1.1, 2.6.1.5, 2.6.1.57, 2.6.1.9
   2-oxoglutarate + L-tyrosine zwitterion <=> 3-(4-hydroxyphenyl)pyruvate + L-glutamate  (intracellular)
   Genes: LOC100635686 or LOC100631884 or LOC100637855 or LOC100642104 or 100637807
   KEGG R00734

2. L-Tyrosine:oxygen oxidoreductase (deaminating), EC 1.4.3.2
   H(+) + H2O + dioxygen + L-tyrosine zwitterion <=> H(+) + NH4(+) + 3-(4-hydroxyphenyl)pyruvate + hydrogen peroxide  (intracellular)
   Genes: LOC100631884 or LOC100635686 or 100637807 or LOC100637855 or LOC100642104
   KEGG R00729

3. L-tyrosine:pyruvate aminotransferase, EC 2.6.1.58
   pyruvate + L-tyrosine zwitterion <=> 3-(4-hydroxyphenyl)pyruvate + L-alanine zwitterion  (intracellular)
   Genes: LOC100631884 or LOC100635686 or 100637807 or LOC100637855 or LOC100642104
   KEGG R09254

4. L-Normetanephrine:oxygen oxidoreductase (deaminating) (copper-containing), EC 1.4.3.4
   H2O + dioxygen + L-Normetanephrine <=> NH4(+) + 3-methoxy-4-hydroxyphenylglycolaldehyde + hydrogen peroxide  (intracellular)
   Genes: LOC100632498
   KEGG R04893

5. L-Metanephrine:oxygen oxidoreductase (deaminating) (flavin-containing), EC 1.4.3.4
   H(+) + H2O + dioxygen + Metanephrine <=> H(+) + 3-methoxy-4-hydroxyphenylglycolaldehyde + hydrogen peroxide + methylammonium  (intracellular)
   Genes: LOC100632498
   KEGG R04894

6. 4-[(1R)-1-Hydroxy-2-(methylamino)ethyl]-1,2-benzenediol:oxygen oxidoreductase(deaminating)(flavin-containing), EC 1.4.3.4
   H2O + R-adrenaline + dioxygen <=> 3,4-dihydroxymandelaldehyde + hydrogen peroxide + methylammonium  (intracellular)
   Genes: LOC100632498
   KEGG R02919

7. 4-[(1R)-2-Amino-1-hydroxyethyl]-1,2-benzenediol:oxygen oxidoreductase(deaminating)(flavin-containing), EC 1.4.3.4
   H(+) + H2O + dioxygen + noradrenaline <=> H(+) + NH4(+) + 3,4-dihydroxymandelaldehyde + hydrogen peroxide  (intracellular)
   Genes: LOC100632498
   KEGG R02532

8. 3,4-dihydroxyphenylethyleneglycol:NAD+ oxidoreductase, EC 1.1.1.1
   3,4-dihydroxyphenylethyleneglycol + NAD(+) <=> H(+) + NADH(2-) + 3,4-dihydroxymandelaldehyde  (intracellular)
   Genes: LOC100639365 or LOC100641833
   KEGG R04880

9. 4-(2-Aminoethyl)-1,2-benzenediol:oxygen oxidoreductase(deaminating)(flavin-containing), EC 1.4.3.21, 1.4.3.4, 1.4.3.6, 1.4.9.2
   H2O + dopamine + dioxygen <=> 3,4-dihydroxyphenylacetaldehyde + NH4(+) + hydrogen peroxide  (intracellular)
   Genes: LOC100632498
   KEGG R04300

10. 3-Methoxytyramine:oxygen oxidoreductase (deaminating) (copper-containing), EC 1.4.3.4
   H2O + 3-methoxytyramine + dioxygen <=> NH4(+) + hydrogen peroxide + (4-hydroxy-3-methoxyphenyl)acetaldehyde  (intracellular)
   Genes: LOC100632498
   KEGG R04890

11. Tyramine:oxygen oxidoreductase(deaminating)(flavin-containing), EC 1.4.3.21, 1.4.3.22, 1.4.3.4, 1.4.3.6, 1.4.9.2
   H2O + dioxygen + tyramine <=> NH4(+) + hydrogen peroxide + (4-hydroxyphenyl)acetaldehyde  (intracellular)
   Genes: LOC100632498
   KEGG R02382

12. 3-fumarylpyruvate fumarylhydrolase, EC 3.7.1.-, 3.7.1.20, 3.7.1.5
   H2O + 3-fumarylpyruvate <=> H(+) + pyruvate + fumarate(2-)  (intracellular)
   Genes: LOC100634473
   KEGG R01085

13. 4-fumarylacetoacetate fumarylhydrolase, EC 3.7.1.2
   H2O + 4-fumarylacetoacetate(2-) <=> H(+) + acetoacetate + fumarate(2-)  (intracellular)
   Genes: LOC100639242
   KEGG R01364

14. 4-Maleylacetoacetate cis-trans-isomerase, EC 5.2.1.2
   4-maleylacetoacetate <=> 4-fumarylacetoacetate(2-)  (intracellular)
   Genes: LOC100639769
   KEGG R03181

15. R03943, EC 2.1.1.-
   H(+) + S-adenosyl-L-homocysteine + Hordenine <=> S-adenosyl-L-methionine + N-methyltyraminium  (intracellular)
   Genes: LOC100636137 or LOC100638845
   KEGG R03943

Genes: LOC100635686, LOC100631884, LOC100637855, LOC100642104, 100637807, LOC100632498, LOC100639365, LOC100641833, LOC100634473, LOC100639769, LOC100636137, LOC100638845, LOC100639242